# Chromatin organisation > post-translational histone modification > histone acetylation > HD1-type histone deacetylase family > class-I histone deacetylase activities > HDA9-PWR deacetylation complex > component PWR

Organism: Solanum lycopersicum
Source: MapMan bin assignment (MapMan store resource 539)

Genes assigned to this bin (1):
- Solyc04g049120

Identifier: 12.3.2.3.1.1.2
Parent bin: Chromatin organisation > post-translational histone modification > histone acetylation > HD1-type histone deacetylase family > class-I histone deacetylase activities > HDA9-PWR deacetylation complex
